IMP biosynthesis via de novo pathway in Candidatus Nanopelagicus abundans

Class: Purine metabolism. Proteins placed by automatic annotation (unreviewed entries).

Sub-pathway: 5-amino-1-(5-phospho-D-ribosyl)imidazole-4-carboxamide from 5-amino-1-(5-phospho-D-ribosyl)imidazole-4-carboxylate
Step 2 of 2: adenylosuccinate lyase (EC 4.3.2.2). Genes: B1sIIB91_05615 (A0A249L5Y7)
  (2S)-2-[5-amino-1-(5-phospho-beta-D-ribosyl)imidazole-4-carboxamido]succinate = 5-amino-1-(5-phospho-beta-D-ribosyl)imidazole-4-carboxamide + fumarate [RHEA:23920]
  N(6)-(1,2-dicarboxyethyl)-AMP = fumarate + AMP [RHEA:16853]
